Organism: Phallusia mammillata. Proteins placed by automatic annotation (unreviewed entries).

Sub-pathway: L-methionine from L-homocysteine (MetH route)
Step 1 of 1: methionine synthase (EC 2.1.1.13). Genes: Mtrr-001 (A0A6F9DLQ9)
  (6S)-5-methyl-5,6,7,8-tetrahydrofolate + L-homocysteine = (6S)-5,6,7,8-tetrahydrofolate + L-methionine [RHEA:11172]

Not placed at a step:
Other members. Genes: Bhmt (A0A6F9D7C9)

Pathway: L-methionine biosynthesis via de novo pathway (amino-acid biosynthesis) in Phallusia mammillata.
